RNA processing > RNA export > mRNA export regulation > ATP-dependent helicase (DBP5/LOS4)
Marchantia polymorpha, MapMan bin assignment (MapMan store resource 538)

Identifier: 16.3.4.1
Parent bin: RNA processing > RNA export > mRNA export regulation

Genes assigned to this bin (1):
- mapoly0035s0045
